Steroid biosynthesis in Salmo salar

Class: Lipid metabolism. Proteins placed by automatic annotation (unreviewed entries).

Other members. Genes: cyp17a1 (A0A1S3N250)
